Pathway: Cadherin signaling - Malassezia sympodialis
KEGG pathway msym04519
Organism: Malassezia sympodialis (Eukaryotes > Fungi > Basidiomycetes > Malasseziomycetes)
The steps and any description are KEGG's general ones. This genome's genes are matched to them by orthology.

[Interactions and regulation (reference wiring, genes placed by orthology)]
- MSY001_0334 [ARPC5] group (MSY001_0334 [ARPC5], MSY001_2476 [ARPC4], MSY001_1176 [ARPC3], MSY001_0138 [ARPC1A_B], MSY001_2175 [ACTR3], MSY001_2621 [ACTR2], MSY001_0856 [ARPC2]) activates MSY001_1072 [ACTB_G1].

[Genes]
- RHO1.4 (MSY001_3465): Rho-related GTPase-like protein [K04393]
- RHO1.3 (MSY001_0921): Rho-related GTPase-like protein [K04392]
- RHO1.1 (MSY001_0082): Rho-related GTPase-like protein [K04513]
- MSY001_0803: uncharacterized protein [K03083; EC 2.7.11.26]
- MSY001_1765: uncharacterized protein [K06685]
- MSY001_1786: uncharacterized protein [K06685]
- MSY001_1072: uncharacterized protein [K05692]
- MSY001_0178: uncharacterized protein [K07827]
- MSY001_1762: uncharacterized protein [K04371; EC 2.7.11.24]
- MSY001_1920: uncharacterized protein [K04371; EC 2.7.11.24]
- MSY001_0438: uncharacterized protein [K06630]
- MSY001_2621: uncharacterized protein [K17260]
- MSY001_2175: uncharacterized protein [K18584]
- MSY001_0138: uncharacterized protein [K05757]
- MSY001_0856: uncharacterized protein [K05758]
- MSY001_1176: uncharacterized protein [K05756]
- MSY001_2476: uncharacterized protein [K05755]
- MSY001_0334: uncharacterized protein [K05754]
- MSY001_0775: uncharacterized protein [K06269; EC 3.1.3.16]
- MSY001_2671: uncharacterized protein [K04441; EC 2.7.11.24]
- MSY001_0783: uncharacterized protein [K10356]
- MSY001_3232: uncharacterized protein [K05746]
